A KEGG organism pathway
Organism: Cucumis melo (muskmelon) (Eukaryotes > Plants > Eudicots > Cucumber family)
The steps and any description are KEGG's general ones. This genome's genes are matched to them by orthology.

Interactions and regulation (reference wiring, genes placed by orthology)
  Key: -> activation, -| inhibition, => induced expression, =| repressed expression, --- binding, -+- dissociation, ..> indirect effect, -/- lost interaction, ... state change.
  103487367 [YKT6] -> the complex of 103500237 [VTI1]/103486987 [VTI1]/103498506 [VTI1] + 103490119 [SYP5]/103491069 [SYP5]
  103503676 [SFT1] -> the complex of 103487367 [YKT6] + 103491367 [GOSR1]/103494652 [GOSR1] + 103501430 [STX5]/103488253 [STX5]
  103489954 [BET1]/103494910 [BET1] -> the complex of 103500668 [SEC22]/103484073 [SEC22]/103499185 [SEC22] + 103485998 [GOSR2] + 103501430 [STX5]/103488253 [STX5]
  103500668 [SEC22]/103484073 [SEC22]/103499185 [SEC22] -> the complex of 103498806 [SEC20] + 103483591 [USE1] + 103485547 [STX18]

Genes
  103502715: syntaxin-132 [K08486]
  103500940: syntaxin-121 [K08486]
  103486006: syntaxin-124 [K08486]
  103495945: syntaxin-132-like isoform X9 [K08486]
  103495947: syntaxin-132-like isoform X1 [K08486]
  103485056: syntaxin-112 [K08486]
  103485972: syntaxin-related protein KNOLLE [K08486]
  103486687: syntaxin-121 [K08486]
  103494462: syntaxin-43 [K08489]
  103492782: syntaxin-42 isoform X1 [K08489]
  103501430: syntaxin-31 isoform X1 [K08490]
  103488253: syntaxin-32 [K08490]
  103485547: syntaxin-81 isoform X1 [K08492]
  103500237: vesicle transport v-SNARE 12-like isoform X1 [K08493]
  103486987: vesicle transport v-SNARE 13-like [K08493]
  103498506: vesicle transport v-SNARE 11 [K08493]
  103491367: Golgi SNAP receptor complex member 1-2 isoform X1 [K08495]
  103494652: Golgi SNAP receptor complex member 1-1 [K08495]
  103485998: membrin-11 [K08496]
  103498806: uncharacterized protein LOC103498806 [K08497]
  103499013: syntaxin-61 isoform X1 [K08500]
  103490119: syntaxin-51-like [K08503]
  103491069: syntaxin-51-like [K08503]
  103489954: bet1-like SNARE 1-2 [K08504]
  103494910: bet1-like SNARE 1-1 [K08504]
  103503676: bet1-like protein At1g29060 [K08505]
  103486468: syntaxin-71 isoform X2 [K08506]
  103500265: syntaxin-71-like [K08506]
  103501939: syntaxin-71 isoform X1 [K08506]
  103483591: uncharacterized protein LOC103483591 [K08507]
  103503839: vesicle-associated membrane protein 711 [K08515]
  103491424: vesicle-associated membrane protein 714 [K08515]
  103487414: vesicle-associated membrane protein 711-like [K08515]
  103487367: VAMP-like protein YKT61 [K08516]
  103500668: 25.3 kDa vesicle transport protein [K08517]
  103484073: 25.3 kDa vesicle transport protein isoform X1 [K08517]
  103499185: 25.3 kDa vesicle transport protein-like isoform X1 [K08517]

This pathway is SNARE interactions in vesicular transport - Cucumis melo (muskmelon).
KEGG pathway cmo04130
Class: Genetic Information Processing > Folding, sorting and degradation
